A KEGG organism pathway
Organism: Shewanella yunxiaonensis (Prokaryotes > Bacteria > other Gammaproteobacteria > Shewanella)
The steps and any description are KEGG's general ones. This genome's genes are matched to them by orthology.

Reactions
- Trinitrotoluene => 4-Hydroxylamino-2,6-dinitrotoluene. Trinitrotoluene + 2 NADPH + 2 H+ <=> 4-Hydroxylamino-2,6-dinitrotoluene + 2 NADP+ + H2O (R08014, EC 1.-.-.-). Catalysed by nitroreductase / dihydropteridine reductase: nfsB (KDN34_03585); N-ethylmaleimide reductase: KDN34_11165.
- Trinitrotoluene => 4-Hydroxylamino-2,6-dinitrotoluene. Trinitrotoluene + 2 NADH + 2 H+ <=> 4-Hydroxylamino-2,6-dinitrotoluene + 2 NAD+ + H2O (R08017, EC 1.-.-.-). Catalysed by nitroreductase / dihydropteridine reductase: nfsB; N-ethylmaleimide reductase: KDN34_11165.
- Trinitrotoluene => 2-Hydroxylamino-4,6-dinitrotoluene. Trinitrotoluene + 2 NADH + 2 H+ <=> 2-Hydroxylamino-4,6-dinitrotoluene + 2 NAD+ + H2O (R08042, EC 1.-.-.-). Catalysed by nitroreductase / dihydropteridine reductase: nfsB; N-ethylmaleimide reductase: KDN34_11165.

The pathway described above: Nitrotoluene degradation - Shewanella yunxiaonensis
KEGG pathway syk00633
Class: Metabolism > Xenobiotics biodegradation and metabolism
